L-phenylalanine degradation in Thalassotalea litorea

Class: Amino-acid degradation. Proteins placed by automatic annotation (unreviewed entries).

Sub-pathway: acetoacetate and fumarate from L-phenylalanine
Step 1 of 6: phenylalanine 4-monooxygenase (EC 1.14.16.1). Genes: FE810_10350 (A0A5R9IH38)
  (6R)-L-erythro-5,6,7,8-tetrahydrobiopterin + L-phenylalanine + O2 = (4aS,6R)-4a-hydroxy-L-erythro-5,6,7,8-tetrahydrobiopterin + L-tyrosine [RHEA:20273]
